7-cyano-7-deazaguanine biosynthesis in Mycobacterium attenuatum

Class: Purine metabolism. Proteins placed by automatic annotation (unreviewed entries).

Member: 6-carboxytetrahydropterin synthase (EC 4.1.2.50). Genes: LAUMK136_04801 (A0A498QDL6), queD (LAUMK136_04800, A0A498QE71), LAUMK136_04807 (A0A498QE81)
  7,8-dihydroneopterin 3'-triphosphate + H2O = 6-carboxy-5,6,7,8-tetrahydropterin + triphosphate + acetaldehyde + 2 H(+) [RHEA:27966]
